Pentose phosphate pathway in Streptococcus downei F0415
Subsystem of AGORA2 Streptococcus downei F0415, a genome-scale metabolic model of Streptococcus downei F0415, version 2.01. It holds 13 reactions and 16 genes.

reaction | equation | compartment | EC | gene rule | PMID
PGL: 6-Phosphogluconolactonase | 6-phospho-D-glucono-1,5-lactone + H2O → 6-Phospho-D-gluconate + H+ | cytosol | 3.1.1.31 | Streptococcus_downei_F0415__.RAST.CDS.1702 | -
PPM: Phosphopentomutase | alpha-D-Ribose 1-phosphate ⇌ alpha-D-Ribose 5-phosphate | cytosol | 5.4.2.-, 5.4.2.2, 5.4.2.7 | Streptococcus_downei_F0415__.RAST.CDS.1794 | -
PRPPS: Phosphoribosylpyrophosphate Synthetase | ATP + alpha-D-Ribose 5-phosphate ⇌ AMP + H+ + 5-Phospho-alpha-D-ribose 1-diphosphate | cytosol | 2.7.6.1 | Streptococcus_downei_F0415__.RAST.CDS.2295 or Streptococcus_downei_F0415__.RAST.CDS.1284 | -
RPI: Ribose-5-Phosphate Isomerase | alpha-D-Ribose 5-phosphate ⇌ D-ribulose 5-phosphate(2-) | cytosol | 5.3.1.6 | Streptococcus_downei_F0415__.RAST.CDS.1795 | -
RPE: Ribulose 5-Phosphate 3-Epimerase | D-ribulose 5-phosphate(2-) ⇌ D-xylulose 5-phosphate(2-) | cytosol | 5.1.3.1 | Streptococcus_downei_F0415__.RAST.CDS.114 or Streptococcus_downei_F0415__.RAST.CDS.889 or Streptococcus_downei_F0415__.RAST.CDS.115 | -
TKT1: Transketolase | alpha-D-Ribose 5-phosphate + D-xylulose 5-phosphate(2-) ⇌ Glyceraldehyde 3-phosphate + Sedoheptulose 7-phosphate | cytosol | 2.2.1.1 | Streptococcus_downei_F0415__.RAST.CDS.57 | -
DRPAr: 2-Deoxy-D-ribose-5-phosphate acetaldehyde-lyase | 2-deoxy-D-ribose 5-phosphate(2-) ⇌ Acetaldehyde + Glyceraldehyde 3-phosphate | cytosol | 4.1.2.4 | Streptococcus_downei_F0415__.RAST.CDS.680 | -
TALA: Transaldolase | Glyceraldehyde 3-phosphate + Sedoheptulose 7-phosphate ⇌ D-Erythrose 4-phosphate + D-Fructose 6-phosphate | cytosol | 2.2.1.2 | Streptococcus_downei_F0415__.RAST.CDS.1668 | -
FBA3: Sedoheptulose 1,7-bisphosphate D-glyceraldehyde-3-phosphate-lyase | Sedoheptulose 1,7-bisphosphate ⇌ Dihydroxyacetone phosphate + D-Erythrose 4-phosphate | cytosol | 4.1.2.13 | Streptococcus_downei_F0415__.RAST.CDS.315 or Streptococcus_downei_F0415__.RAST.CDS.2205 | -
TKT2: Transketolase | D-Erythrose 4-phosphate + D-xylulose 5-phosphate(2-) ⇌ D-Fructose 6-phosphate + Glyceraldehyde 3-phosphate | cytosol | 2.2.1.1 | Streptococcus_downei_F0415__.RAST.CDS.57 | -
PFK_3: ATPSedoheptulose 7-phosphate 1-phosphotransferase | ATP + Sedoheptulose 7-phosphate → ADP + H+ + Sedoheptulose 1,7-bisphosphate | cytosol | 2.7.1.11 | Streptococcus_downei_F0415__.RAST.CDS.1748 | -
XU5PG3PL: D-Xylulose 5-phosphate D-glyceraldehyde-3-phosphate-lyase | phosphate + D-xylulose 5-phosphate(2-) → Acetyl phosphate + Glyceraldehyde 3-phosphate + H2O | cytosol | 4.1.2.22 | Streptococcus_downei_F0415__.RAST.CDS.2083 or Streptococcus_downei_F0415__.RAST.CDS.2082 | -
r0570: 2-Deoxy-D-Ribose 1-Phosphate 1, 5-Phosphomutase Ec:5.4.2.7 | 2-Deoxy-D-ribose 1-phosphate ⇌ 2-deoxy-D-ribose 5-phosphate(2-) | cytosol | 5.4.2.7 | Streptococcus_downei_F0415__.RAST.CDS.1794 | -

Genes: Streptococcus_downei_F0415__.RAST.CDS.680, Streptococcus_downei_F0415__.RAST.CDS.315, Streptococcus_downei_F0415__.RAST.CDS.2205, Streptococcus_downei_F0415__.RAST.CDS.1748, Streptococcus_downei_F0415__.RAST.CDS.1702, Streptococcus_downei_F0415__.RAST.CDS.1794, Streptococcus_downei_F0415__.RAST.CDS.2295, Streptococcus_downei_F0415__.RAST.CDS.1284, Streptococcus_downei_F0415__.RAST.CDS.114, Streptococcus_downei_F0415__.RAST.CDS.889, Streptococcus_downei_F0415__.RAST.CDS.115, Streptococcus_downei_F0415__.RAST.CDS.1795, Streptococcus_downei_F0415__.RAST.CDS.1668, Streptococcus_downei_F0415__.RAST.CDS.57, Streptococcus_downei_F0415__.RAST.CDS.2083, Streptococcus_downei_F0415__.RAST.CDS.2082